Cysteine biosynthesis in Flocculibacter collagenilyticus SM1988

Genome GCF_016469335.1 (Gammaproteobacteria); 7 of 8 orthologous groups present.

- CysN, Sulfate adenylyltransferase large subunit (COG2895; EC 2.7.7.4): HUU81_RS05700 (WP_199611298.1, 475 aa)
- CysC, Adenylylsulfate kinase (COG0529; EC 2.7.1.25): HUU81_RS05690 (WP_233520611.1, 206 aa)
- CysH, Phosphoadenylyl sulfate (PAPS) reductase (COG0175; EC 1.8.4.8): HUU81_RS00315 (WP_199610221.1, 264 aa), HUU81_RS05685 (WP_199611295.1, 302 aa)
- CysJ, Sulfite reductase alpha subunit (flavoprotein) (COG0369; EC 1.8.1.2): HUU81_RS00305 (WP_199610219.1, 605 aa)
- CysI, Sulfite reductase beta subunit (hemoprotein) (COG0155; EC 1.8.1.2): HUU81_RS00310 (WP_199610220.1, 586 aa)
- CysE, Serine acetyltransferase (COG1045; EC 2.3.1.30): HUU81_RS04845 (WP_199611136.1, 271 aa), HUU81_RS05670 (WP_199611292.1, 208 aa), HUU81_RS15155 (WP_233520524.1, 194 aa)
- CysK, Cysteine synthase (COG0031; EC 2.5.1.47): HUU81_RS00740 (WP_199610333.1, 360 aa), HUU81_RS09580 (WP_199608740.1, 322 aa), HUU81_RS15130 (WP_199609745.1, 318 aa)
Not found in this genome: MET3 (COG2046)
